Organism: Aquabacterium olei. Proteins placed by automatic annotation (unreviewed entries).

Sub-pathway: XMP from IMP
Step 1 of 1: IMP dehydrogenase (EC 1.1.1.205). Genes: guaB (DEH84_08000, A0A2U8FRD8)
  IMP + NAD(+) + H2O = XMP + NADH + H(+) [RHEA:11708]

Pathway: XMP biosynthesis via de novo pathway (purine metabolism) in Aquabacterium olei.
